A KEGG organism pathway
Organism: Thermosipho sp. 1070 (Prokaryotes > Bacteria > Thermotogota > Thermosipho)
Genes are placed on KEGG's reference pathway by orthology. The organism may not use every step.

Genes:
- Y592_00830: transcription-repair coupling factor [K03723; EC 5.6.2.4]
- uvrA (Y592_02000): excinuclease ABC subunit A [K03701]
- Y592_00795: excinuclease ABC subunit B [K03702]
- Y592_00115: excinuclease ABC subunit C [K03703]
- Y592_04605: ATPase AAA [K03657; EC 5.6.2.4]
- Y592_01130: DNA-directed DNA polymerase I [K02335; EC 2.7.7.7]
- Y592_08165: NAD-dependent DNA ligase LigA [K01972; EC 6.5.1.2]

Name of this pathway: Nucleotide excision repair - Thermosipho sp. 1070
KEGG pathway ther03420
Class: Genetic Information Processing > Replication and repair

Nucleotide excision repair (NER) is a mechanism to recognize and repair bulky DNA damage caused by compounds, environmental carcinogens, and exposure to UV-light. In humans hereditary defects in the NER pathway are linked to at least three diseases: xeroderma pigmentosum (XP), Cockayne syndrome (CS), and trichothiodystrophy (TTD). The repair of damaged DNA involves at least 30 polypeptides within two different sub-pathways of NER known as transcription-coupled repair (TCR-NER) and global genome repair (GGR-NER). TCR refers to the expedited repair of lesions located in the actively transcribed strand of genes by RNA polymerase II (RNAP II). In GGR-NER the first step of damage recognition involves XPC-hHR23B complex together with XPE complex (in prokaryotes, uvrAB complex). The following steps of GGR-NER and TCR-NER are similar.
